Biosynthesis of various antibiotics - Streptomyces cyanogenus
KEGG pathway scyg00998
Organism: Streptomyces cyanogenus (Prokaryotes > Bacteria > Actinomycetota > Streptomyces)
Projected from a reference pathway through KEGG orthologs, so not all of it need apply to this organism.
Class: Metabolism > Biosynthesis of other secondary metabolites

## Reactions
- Anthraniloyl-CoA => 2-Methylquinolin-4-ol. Anthraniloyl-CoA + 2 Malonyl-CoA <=> 2-Methylquinolin-4-ol + 3 CO2 + 3 CoA (R12049, EC 2.3.1.-). Catalysed by acyl carrier protein: S1361_07230, acpP (S1361_13235).
- 1-Deoxypentalenate => Pentalenate. 1-Deoxypentalenate + Reduced ferredoxin + Oxygen <=> Pentalenate + Oxidized ferredoxin + H2O (R10158, EC 1.14.15.11). Catalysed by pentalenic acid synthase: S1361_35215.
- O-Phospho-L-serine => N-[(2S)-2-Amino-2-carboxyethyl]-L-glutamate. O-Phospho-L-serine + L-Glutamate <=> N-[(2S)-2-Amino-2-carboxyethyl]-L-glutamate + Orthophosphate (R11705, EC 2.5.1.140). Catalysed by N-(2-amino-2-carboxyethyl)-L-glutamate synthase: sbnA2 (S1361_29505), sbnA3 (S1361_29760).
